# Protein homeostasis > proteolysis > cysteine-type peptidase activities > C15-class pyrrolidone-carboxylate peptidase

Organism: Triticum dicoccoides
Source: MapMan bin assignment (PLAZA 5.0)

Genes assigned to this bin (2):
- LOC119353630 (pyrrolidone-carboxylate peptidase-like)
- LOC119362795 (pyrrolidone-carboxylate peptidase-like)

Identifier: 19.4.1.4
Parent bin: Protein homeostasis > proteolysis > cysteine-type peptidase activities
